# Pip4k2a
Organism: Rattus norvegicus (translated from human by orthology)
Identifier: Q9R0I8
Protein name: Phosphatidylinositol 5-phosphate 4-kinase type-2 alpha

Regulation collected from pathway and interaction resources:
Btk acts on Pip4k2a [HPRD, NetPath, PhosphoPoint, SPIKE, Wang; PMID 14614850, 15046600, 14614854]
Arf6 (ADP-ribosylation factor 6) activates Pip4k2a [SIGNOR; PMID 14565977]
Arhgap1 activates Pip4k2a [CA1, Cui2007, Wang; PMID 8868471]
Casp3 (Caspase-3) inhibits Pip4k2a [CA1, Cui2007, Wang; PMID 11042212]
Csnk2a1 (Casein kinase II subunit alpha) activates Pip4k2a [PhosphoNetworks, PhosphoSite, SIGNOR, iPTMnet, phosphoELM; PMID 10508590]
Prkd1 (Serine/threonine-protein kinase D1) inhibits Pip4k2a [PhosphoSite, SIGNOR, iPTMnet; PMID 16563698]
Tec acts on Pip4k2a [HPRD, PhosphoPoint, SPIKE; PMID 14614854]
Signalling regulators without a cited paper, each activates Pip4k2a: Rock1, Rock2 [Wang]
Esr1 regulates transcription of Pip4k2a [HTRIdb, PAZAR, ReMap, DoRothEA confidence B; PMID 18414489]
Foxp3 regulates transcription of Pip4k2a [HTRIdb; PMID 20554955]
Phosphorylation at Ser304 by Csnk2a1 [KEA, PhosphoNetworks, PhosphoSite, SIGNOR, phosphoELM; PMID 10508590]; Csnk2a2 [SIGNOR; PMID 10508590]
Phosphorylation at Thr376 by Prkd1 [PhosphoSite, SIGNOR; PMID 16563698]
Binding partners, no direction known: A0A8I5Y5L2 [HPRD, SPIKE; PMID 7629060]